Protein lipoylation via endogenous pathway in Marinobacter mobilis

Class: Protein modification. Proteins placed by automatic annotation (unreviewed entries).

Sub-pathway: protein N(6)-(lipoyl)lysine from octanoyl-[acyl-carrier-protein]
Step 1 of 2: lipoyl(octanoyl) transferase (EC 2.3.1.181). Genes: lipB (SAMN04487960_11172, A0A1H3CYA2)
  octanoyl-[ACP] + L-lysyl-[protein] = N(6)-octanoyl-L-lysyl-[protein] + holo-[ACP] + H(+) [RHEA:17665]
Step 2 of 2: lipoyl synthase (EC 2.8.1.8). Genes: lipA (SAMN04487960_111109, A0A1H3D1K9)
  [[Fe-S] cluster scaffold protein carrying a second [4Fe-4S](2+) cluster] + N(6)-octanoyl-L-lysyl-[protein] + 2 oxidized [2Fe-2S]-[ferredoxin] + 2 S-adenosyl-L-methionine + 4 H(+) = [[Fe-S] cluster scaffold protein] + N(6)-[(R)-dihydrolipoyl]-L-lysyl-[protein] + 4 Fe(3+) + 2 hydrogen sulfide + 2 5'-deoxyadenosine + 2 L-methionine + 2 reduced [2Fe-2S]-[ferredoxin] [RHEA:16585]
